Pyruvate metabolism in Anabaena sp. 90
Subsystem of KBase model GCF_000312705.1, a genome-scale metabolic model of Anabaena sp. 90. It holds 6 reactions and 7 genes.
The model file names no subsystems; reactions are grouped by the subsystem or pathway that their identifiers have in BiGG, VMH, KEGG or MetaCyc, so a group may be only a fragment of its pathway.

reaction | equation | compartment | EC | gene rule | PMID
rxn00251_c0: phosphate:oxaloacetate carboxy-lyase (adding phosphate;phosphoenolpyruvate-forming) | Phosphate + Oxaloacetate + H+ <=> H2O + CO2 + Phosphoenolpyruvate | cytosol | 4.1.1.31 | ANA_RS04090 | -
rxn00151_c0: ATP:pyruvate,phosphate phosphotransferase | ATP + Phosphate + Pyruvate <=> PPi + AMP + Phosphoenolpyruvate + 2 H+ | cytosol | 2.7.9.1 | ANA_RS12615 | -
rxn00161_c0: (S)-Malate:NADP+ oxidoreductase(oxaloacetate-decarboxylating) | NADP + L-Malate => NADPH + CO2 + Pyruvate | cytosol | 1.1.1.40 | ANA_RS14135 | -
rxn00147_c0: ATP:pyruvate,water phosphotransferase | H2O + ATP + Pyruvate => Phosphate + AMP + Phosphoenolpyruvate + 3 H+ | cytosol | 2.7.9.2 | ANA_RS19570 and ANA_RS09575 | -
rxn01274_c0: (R)-S-Lactoylglutathione hydrolase | H2O + (R)-S-Lactoylglutathione => GSH + H+ + D-Lactate | cytosol | 3.1.2.6 | ANA_RS05815 | -
rxn01834_c0: (R)-S-Lactoylglutathione methylglyoxal-lyase (isomerizing) | (R)-S-Lactoylglutathione <=> GSH + 2-Oxopropanal | cytosol | 4.4.1.5 | ANA_RS11500 | -

Genes: ANA_RS19570, ANA_RS09575, ANA_RS04090, ANA_RS12615, ANA_RS14135, ANA_RS05815, ANA_RS11500